Carbon fixation in photosynthetic organisms - Mycolicibacterium boenickei
KEGG pathway mbok00710
Organism: Mycolicibacterium boenickei (Prokaryotes > Bacteria > Actinomycetota > Mycolicibacterium)
Derived from the reference map by orthology, which does not show that the pathway is active here.
Class: Metabolism > Energy metabolism

CAM (Crassulacean acid metabolism), dark (module M00168, complete in this genome):
1) Phosphoenolpyruvate + CO2 => Oxaloacetate. Orthophosphate + Oxaloacetate <=> H2O + Phosphoenolpyruvate + CO2 (R00345, EC 4.1.1.31). Catalysed by phosphoenolpyruvate carboxylase: ppc (MBOE_45480).
2) Oxaloacetate => (S)-Malate. (S)-Malate + NAD+ <=> Oxaloacetate + NADH + H+ (R00342, EC 1.1.1.37). Catalysed by malate dehydrogenase: mdh (MBOE_56300).

Reductive pentose phosphate cycle (Calvin cycle) (module M00165, partly present):
1) CO2 + D-Ribulose 1,5-bisphosphate => 3-Phospho-D-glycerate. Reaction R00024. No gene is listed for this step.
2) 3-Phospho-D-glycerate => 3-Phospho-D-glyceroyl phosphate. ATP + 3-Phospho-D-glycerate <=> ADP + 3-Phospho-D-glyceroyl phosphate (R01512, EC 2.7.2.3). Catalysed by phosphoglycerate kinase: pgk (MBOE_45520).
3) 3-Phospho-D-glyceroyl phosphate => D-Glyceraldehyde 3-phosphate. D-Glyceraldehyde 3-phosphate + Orthophosphate + NAD+ <=> 3-Phospho-D-glyceroyl phosphate + NADH + H+ (R01061, EC 1.2.1.12). Catalysed by glyceraldehyde 3-phosphate dehydrogenase (phosphorylating): MBOE_16240, gapA (MBOE_45530).
4) D-Glyceraldehyde 3-phosphate <=> Glycerone phosphate (R01015, EC 5.3.1.1). Catalysed by triosephosphate isomerase (TIM): tpiA (MBOE_45510).
5) D-Glyceraldehyde 3-phosphate + Glycerone phosphate => D-Fructose 1,6-bisphosphate. D-Fructose 1,6-bisphosphate <=> Glycerone phosphate + D-Glyceraldehyde 3-phosphate (R01068, EC 4.1.2.13). Catalysed by fructose-bisphosphate aldolase, class I: MBOE_41620; fructose-bisphosphate aldolase, class II: fbaA (MBOE_18950).
6) D-Fructose 1,6-bisphosphate => D-Fructose 6-phosphate. D-Fructose 1,6-bisphosphate + H2O <=> D-Fructose 6-phosphate + Orthophosphate (R00762, EC 3.1.3.11). Catalysed by fructose-1,6-bisphosphatase II: glpX (MBOE_27160).
7) D-Fructose 6-phosphate + D-Glyceraldehyde 3-phosphate <=> D-Erythrose 4-phosphate + D-Xylulose 5-phosphate (R01067, EC 2.2.1.1). Catalysed by transketolase: MBOE_19560, MBOE_19570, tkt (MBOE_45380).
8) D-Erythrose 4-phosphate + Glycerone phosphate => Sedoheptulose 1,7-bisphosphate. Sedoheptulose 1,7-bisphosphate <=> Glycerone phosphate + D-Erythrose 4-phosphate (R01829, EC 4.1.2.13). Catalysed by fructose-bisphosphate aldolase, class I: MBOE_41620; fructose-bisphosphate aldolase, class II: fbaA.
9) From the product of step 7: D-Erythrose 4-phosphate + D-Fructose 6-phosphate => Sedoheptulose 7-phosphate + D-Glyceraldehyde 3-phosphate. Sedoheptulose 7-phosphate + D-Glyceraldehyde 3-phosphate <=> D-Erythrose 4-phosphate + D-Fructose 6-phosphate (R08575, EC 2.2.1.2). Catalysed by transaldolase: tal (MBOE_45390).
10) From the product of step 8: Sedoheptulose 1,7-bisphosphate => Sedoheptulose 7-phosphate. Reaction R01845. No gene is listed for this step.
11) Sedoheptulose 7-phosphate + D-Glyceraldehyde 3-phosphate <=> D-Ribose 5-phosphate + D-Xylulose 5-phosphate (R01641, EC 2.2.1.1). Catalysed by transketolase: MBOE_19560, MBOE_19570, tkt.
12) D-Ribose 5-phosphate <=> D-Ribulose 5-phosphate (R01056, EC 5.3.1.6). Catalysed by ribose 5-phosphate isomerase B: derI1 (MBOE_19510), MBOE_33340.
13) From the product of step 11: D-Xylulose 5-phosphate => D-Ribulose 5-phosphate. D-Ribulose 5-phosphate <=> D-Xylulose 5-phosphate (R01529, EC 5.1.3.1). Catalysed by ribulose-phosphate 3-epimerase: rpe (MBOE_45710).
14) D-Ribulose 5-phosphate => D-Ribulose 1,5-bisphosphate. Reaction R01523. No gene is listed for this step.

Modules complete in this genome:
CAM (Crassulacean acid metabolism), dark (M00168)
